RASSF3: predicted functional interactions
Reactome functional interaction network. Organism: Homo sapiens.

RASSF3 has a predicted functional interaction (classifier score) with RASSF2 (0.92), RASSF4 (0.95), RASSF5 (0.93), SAV1 (0.88), STK3 (0.88), STK4 (0.88).